Glycogen metabolism in Antrostomus carolinensis

Class: Glycan biosynthesis. Proteins placed by automatic annotation (unreviewed entries).

Other members. Genes: N321_02041 (A0A094KSI8)
